One subsystem of EMBL GEMs Pseudoxanthomonas spadix BD a59, a genome-scale metabolic model of Pseudoxanthomonas spadix BD a59: 110 reactions and 48 genes.
The model file names no subsystems; reactions are grouped by the subsystem or pathway that their identifiers have in BiGG, VMH, KEGG or MetaCyc, so a group may be only a fragment of its pathway.

1. 3-oxoacyl-[acyl-carrier-protein] reductase (n-C4:0), EC 1.1.1.100
   Acetoacetyl-ACP + H+ + Nicotinamide adenine dinucleotide phosphate - reduced <-> (3R)-3-Hydroxyacyl-[acyl-carrier protein] + Nicotinamide adenine dinucleotide phosphate  (cytosol)
   Genes: WP_014160234.1 or WP_014160460.1 or WP_014160499.1 or WP_014160502.1 or WP_043290767.1 or WP_043291249.1

2. 3-hydroxyacyl-[acyl-carrier-protein] dehydratase (n-C4:0), EC 4.2.1.58
   (3R)-3-Hydroxyacyl-[acyl-carrier protein] -> But-2-enoyl-[acyl-carrier protein] + H2O  (cytosol)
   Genes: WP_014160970.1

3. Enoyl-[acyl-carrier-protein] reductase (NADH) (n-C4:0), EC 2.3.1.-
   But-2-enoyl-[acyl-carrier protein] + H+ + Nicotinamide adenine dinucleotide - reduced -> Butyryl-ACP (n-C4:0ACP) + Nicotinamide adenine dinucleotide  (cytosol)

4. 3-oxoacyl-[acyl-carrier-protein] synthase (n-C6:0), EC 2.3.1.86
   Butyryl-ACP (n-C4:0ACP) + H+ + Malonyl-[acyl-carrier protein] -> 3-Oxohexanoyl-[acyl-carrier protein] + Acyl carrier protein + CO2  (cytosol)
   Genes: WP_014161143.1 or WP_014161147.1 or WP_014162050.1

5. 3-oxoacyl-[acyl-carrier-protein] reductase (n-C6:0), EC 2.3.1.86
   3-Oxohexanoyl-[acyl-carrier protein] + H+ + Nicotinamide adenine dinucleotide phosphate - reduced <-> (R)-3-Hydroxyhexanoyl-[acyl-carrier protein] + Nicotinamide adenine dinucleotide phosphate  (cytosol)
   Genes: WP_014160234.1 or WP_014160460.1 or WP_014160499.1 or WP_014160502.1 or WP_043290767.1 or WP_043291249.1

6. 3-hydroxyacyl-[acyl-carrier-protein] dehydratase (n-C6:0), EC 4.2.1.59
   (R)-3-Hydroxyhexanoyl-[acyl-carrier protein] -> H2O + Trans-Hex-2-enoyl-[acyl-carrier protein]  (cytosol)
   Genes: WP_014160970.1

7. Enoyl-[acyl-carrier-protein] reductase (NADH) (n-C6:0), EC 2.3.1.-
   H+ + Nicotinamide adenine dinucleotide - reduced + Trans-Hex-2-enoyl-[acyl-carrier protein] -> Hexanoyl-ACP (n-C6:0ACP) + Nicotinamide adenine dinucleotide  (cytosol)

8. 3-oxoacyl-[acyl-carrier-protein] synthase (n-C8:0), EC 2.3.1.86
   H+ + Hexanoyl-ACP (n-C6:0ACP) + Malonyl-[acyl-carrier protein] -> 3-Oxooctanoyl-[acyl-carrier protein] + Acyl carrier protein + CO2  (cytosol)
   Genes: WP_014161143.1 or WP_014161147.1 or WP_014162050.1

9. 3-oxoacyl-[acyl-carrier-protein] reductase (n-C8:0), EC 2.3.1.86
   3-Oxooctanoyl-[acyl-carrier protein] + H+ + Nicotinamide adenine dinucleotide phosphate - reduced <-> (R)-3-Hydroxyoctanoyl-[acyl-carrier protein] + Nicotinamide adenine dinucleotide phosphate  (cytosol)
   Genes: WP_014160234.1 or WP_014160460.1 or WP_014160499.1 or WP_014160502.1 or WP_043290767.1 or WP_043291249.1

10. 3-hydroxyacyl-[acyl-carrier-protein] dehydratase (n-C8:0), EC 4.2.1.59
   (R)-3-Hydroxyoctanoyl-[acyl-carrier protein] -> H2O + Trans-Oct-2-enoyl-[acyl-carrier protein]  (cytosol)
   Genes: WP_014160970.1

11. Enoyl-[acyl-carrier-protein] reductase (NADH) (n-C8:0), EC 2.3.1.-
   H+ + Nicotinamide adenine dinucleotide - reduced + Trans-Oct-2-enoyl-[acyl-carrier protein] -> Nicotinamide adenine dinucleotide + Octanoyl-ACP (n-C8:0ACP)  (cytosol)

12. 3-oxoacyl-[acyl-carrier-protein] synthase (n-C10:0), EC 2.3.1.86
   H+ + Malonyl-[acyl-carrier protein] + Octanoyl-ACP (n-C8:0ACP) -> 3-Oxodecanoyl-[acyl-carrier protein] + Acyl carrier protein + CO2  (cytosol)
   Genes: WP_014161143.1 or WP_014161147.1 or WP_014162050.1

13. 3-oxoacyl-[acyl-carrier-protein] reductase (n-C10:0), EC 2.3.1.86
   3-Oxodecanoyl-[acyl-carrier protein] + H+ + Nicotinamide adenine dinucleotide phosphate - reduced <-> (R)-3-Hydroxydecanoyl-[acyl-carrier protein] + Nicotinamide adenine dinucleotide phosphate  (cytosol)
   Genes: WP_014160234.1 or WP_014160460.1 or WP_014160499.1 or WP_014160502.1 or WP_043290767.1 or WP_043291249.1

14. 3-hydroxyacyl-[acyl-carrier-protein] dehydratase (n-C10:0), EC 4.2.1.59
   (R)-3-Hydroxydecanoyl-[acyl-carrier protein] -> H2O + Trans-Dec-2-enoyl-[acyl-carrier protein]  (cytosol)
   Genes: WP_014160970.1

15. Trans-2-decenoyl-ACP isomerase
   Trans-Dec-2-enoyl-[acyl-carrier protein] <-> Cis-dec-3-enoyl-[acyl-carrier protein] (n-C10:1)  (cytosol)
   Genes: WP_014160970.1

16. 3-oxoacyl-[acyl-carrier-protein] synthase (n-C12:1), EC 2.3.1.41
   Cis-dec-3-enoyl-[acyl-carrier protein] (n-C10:1) + H+ + Malonyl-[acyl-carrier protein] -> 3-oxo-cis-dodec-5-enoyl-[acyl-carrier protein] + Acyl carrier protein + CO2  (cytosol)
   Genes: WP_014161143.1 or WP_014161147.1 or WP_014162050.1

17. 3-oxoacyl-[acyl-carrier-protein] reductase (n-C12:1), EC 1.1.1.100
   3-oxo-cis-dodec-5-enoyl-[acyl-carrier protein] + H+ + Nicotinamide adenine dinucleotide phosphate - reduced -> (R)-3-hydroxy-cis-dodec-5-enoyl-[acyl-carrier protein] + Nicotinamide adenine dinucleotide phosphate  (cytosol)
   Genes: WP_014160234.1 or WP_014160460.1 or WP_014160499.1 or WP_014160502.1 or WP_043290767.1 or WP_043291249.1

18. 3-hydroxyacyl-[acyl-carrier-protein] dehydratase (n-C12:1), EC 4.2.1.61
   (R)-3-hydroxy-cis-dodec-5-enoyl-[acyl-carrier protein] -> H2O + Trans-3-cis-5-dodecenoyl-[acyl-carrier protein]  (cytosol)
   Genes: WP_014160970.1

19. Enoyl-[acyl-carrier-protein] reductase (NADH) (n-C12:1), EC 1.3.1.9
   H+ + Nicotinamide adenine dinucleotide - reduced + Trans-3-cis-5-dodecenoyl-[acyl-carrier protein] -> Cis-dodec-5-enoyl-[acyl-carrier protein] (n-C12:1) + Nicotinamide adenine dinucleotide  (cytosol)

20. 3-oxoacyl-[acyl-carrier-protein] synthase (n-C14:1), EC 2.3.1.41
   Cis-dodec-5-enoyl-[acyl-carrier protein] (n-C12:1) + H+ + Malonyl-[acyl-carrier protein] -> 3-oxo-cis-myristol-7-eoyl-[acyl-carrier protein] + Acyl carrier protein + CO2  (cytosol)
   Genes: WP_014161143.1 or WP_014161147.1 or WP_014162050.1

21. 3-oxoacyl-[acyl-carrier-protein] reductase (n-C14:1), EC 1.1.1.100
   3-oxo-cis-myristol-7-eoyl-[acyl-carrier protein] + H+ + Nicotinamide adenine dinucleotide phosphate - reduced -> (R)-3-hydroxy-cis-myristol-7-eoyl-[acyl-carrier protein] + Nicotinamide adenine dinucleotide phosphate  (cytosol)
   Genes: WP_014160234.1 or WP_014160460.1 or WP_014160499.1 or WP_014160502.1 or WP_043290767.1 or WP_043291249.1

22. 3-hydroxyacyl-[acyl-carrier-protein] dehydratase (n-C14:1), EC 4.2.1.61
   (R)-3-hydroxy-cis-myristol-7-eoyl-[acyl-carrier protein] -> H2O + Trans-3-cis-7-myristoleoyl-[acyl-carrier protein]  (cytosol)
   Genes: WP_014160970.1

23. Enoyl-[acyl-carrier-protein] reductase (NADH) (n-C14:1), EC 1.3.1.9
   H+ + Nicotinamide adenine dinucleotide - reduced + Trans-3-cis-7-myristoleoyl-[acyl-carrier protein] -> Nicotinamide adenine dinucleotide + Cis-tetradec-7-enoyl-[acyl-carrier protein] (n-C14:1)  (cytosol)

24. 3-oxoacyl-[acyl-carrier-protein] synthase (n-C16:1), EC 2.3.1.41
   H+ + Malonyl-[acyl-carrier protein] + Cis-tetradec-7-enoyl-[acyl-carrier protein] (n-C14:1) -> 3-oxo-cis-palm-9-eoyl-[acyl-carrier protein] + Acyl carrier protein + CO2  (cytosol)
   Genes: WP_014161143.1 or WP_014161147.1 or WP_014162050.1

25. 3-oxoacyl-[acyl-carrier-protein] reductase (n-C16:1), EC 1.1.1.100
   3-oxo-cis-palm-9-eoyl-[acyl-carrier protein] + H+ + Nicotinamide adenine dinucleotide phosphate - reduced -> (R)-3-hydroxy-cis-palm-9-eoyl-[acyl-carrier protein] + Nicotinamide adenine dinucleotide phosphate  (cytosol)
   Genes: WP_014160234.1 or WP_014160460.1 or WP_014160499.1 or WP_014160502.1 or WP_043290767.1 or WP_043291249.1

26. 3-hydroxyacyl-[acyl-carrier-protein] dehydratase (n-C16:1), EC 4.2.1.61
   (R)-3-hydroxy-cis-palm-9-eoyl-[acyl-carrier protein] -> H2O + Trans-3-cis-9-palmitoleoyl-[acyl-carrier protein]  (cytosol)
   Genes: WP_014160970.1

27. Enoyl-[acyl-carrier-protein] reductase (NADH) (n-C16:1), EC 1.3.1.9
   H+ + Nicotinamide adenine dinucleotide - reduced + Trans-3-cis-9-palmitoleoyl-[acyl-carrier protein] -> Cis-hexadec-9-enoyl-[acyl-carrier protein] (n-C16:1) + Nicotinamide adenine dinucleotide  (cytosol)

28. 3-oxoacyl-[acyl-carrier-protein] synthase (n-C18:1), EC 2.3.1.179
   H+ + Cis-hexadec-9-enoyl-[acyl-carrier protein] (n-C16:1) + Malonyl-[acyl-carrier protein] -> 3-oxo-cis-vacc-11-enoyl-[acyl-carrier protein] + Acyl carrier protein + CO2  (cytosol)
   Genes: WP_014161143.1 or WP_014161147.1 or WP_014162050.1

29. 3-oxoacyl-[acyl-carrier-protein] reductase (n-C18:1), EC 1.1.1.100
   3-oxo-cis-vacc-11-enoyl-[acyl-carrier protein] + H+ + Nicotinamide adenine dinucleotide phosphate - reduced -> (R)-3-hydroxy-cis-vacc-11-enoyl-[acyl-carrier protein] + Nicotinamide adenine dinucleotide phosphate  (cytosol)
   Genes: WP_014160234.1 or WP_014160460.1 or WP_014160499.1 or WP_014160502.1 or WP_043290767.1 or WP_043291249.1

30. 3-hydroxyacyl-[acyl-carrier-protein] dehydratase (n-C18:1), EC 4.2.1.61
   (R)-3-hydroxy-cis-vacc-11-enoyl-[acyl-carrier protein] -> H2O + Trans-3-cis-11-vacceoyl-[acyl-carrier protein]  (cytosol)
   Genes: WP_014160970.1

31. Enoyl-[acyl-carrier-protein] reductase (NADPH) (n-C18:1), EC 1.3.1.10
   H+ + Nicotinamide adenine dinucleotide phosphate - reduced + Trans-3-cis-11-vacceoyl-[acyl-carrier protein] -> Nicotinamide adenine dinucleotide phosphate + Cis-octadec-11-enoyl-[acyl-carrier protein] (n-C18:1)  (cytosol)

32. Acyl-[acyl-carrier-protein] synthetase (n-C14:0), EC 6.2.1.20
   Acyl carrier protein + ATP + Tetradecanoate (n-C14:0) -> AMP + Myristoyl-ACP (n-C14:0ACP) + Diphosphate  (cytosol)
   Genes: WP_014161664.1

33. 3-oxoacyl-[acyl-carrier-protein] synthase (n-C16:0), EC 2.3.1.86
   H+ + Malonyl-[acyl-carrier protein] + Myristoyl-ACP (n-C14:0ACP) -> 3-Oxohexadecanoyl-[acyl-carrier protein] + Acyl carrier protein + CO2  (cytosol)
   Genes: WP_014161143.1 or WP_014161147.1 or WP_014162050.1

34. 3-oxoacyl-[acyl-carrier-protein] reductase (n-C16:0), EC 2.3.1.86
   3-Oxohexadecanoyl-[acyl-carrier protein] + H+ + Nicotinamide adenine dinucleotide phosphate - reduced <-> R-3-hydroxypalmitoyl-[acyl-carrier protein] + Nicotinamide adenine dinucleotide phosphate  (cytosol)
   Genes: WP_014160234.1 or WP_014160460.1 or WP_014160499.1 or WP_014160502.1 or WP_043290767.1 or WP_043291249.1

35. 3-hydroxyacyl-[acyl-carrier-protein] dehydratase (n-C16:0), EC 4.2.1.59
   R-3-hydroxypalmitoyl-[acyl-carrier protein] -> H2O + Trans-Hexadec-2-enoyl-[acyl-carrier protein]  (cytosol)
   Genes: WP_014160970.1

36. Enoyl-[acyl-carrier-protein] reductase (NADPH) (n-C16:0), EC 1.3.1.10
   H+ + Nicotinamide adenine dinucleotide phosphate - reduced + Trans-Hexadec-2-enoyl-[acyl-carrier protein] -> Nicotinamide adenine dinucleotide phosphate + Palmitoyl-ACP (n-C16:0ACP)  (cytosol)

37. 3-oxoacyl-[acyl-carrier-protein] synthase (n-C18:0), EC 2.3.1.41
   H+ + Malonyl-[acyl-carrier protein] + Palmitoyl-ACP (n-C16:0ACP) -> 3-Oxooctadecanoyl-[acyl-carrier protein] + Acyl carrier protein + CO2  (cytosol)
   Genes: WP_014161143.1 or WP_014161147.1 or WP_014162050.1

38. 3-oxoacyl-[acyl-carrier-protein] reductase (n-C18:0), EC 1.1.1.100
   3-Oxooctadecanoyl-[acyl-carrier protein] + H+ + Nicotinamide adenine dinucleotide phosphate - reduced <-> (R)-3-Hydroxyoctadecanoyl-[acyl-carrier protein] + Nicotinamide adenine dinucleotide phosphate  (cytosol)
   Genes: WP_014160234.1 or WP_014160460.1 or WP_014160499.1 or WP_014160502.1 or WP_043290767.1 or WP_043291249.1

39. 3-hydroxyacyl-[acyl-carrier-protein] dehydratase (n-C18:0), EC 4.2.1.61
   (R)-3-Hydroxyoctadecanoyl-[acyl-carrier protein] -> H2O + Trans-octadec-2-enoyl-[acyl-carrier protein]  (cytosol)
   Genes: WP_014160970.1

40. Enoyl-[acyl-carrier-protein] reductase (NADH) (n-C18:0), EC 1.3.1.9
   H+ + Nicotinamide adenine dinucleotide - reduced + Trans-octadec-2-enoyl-[acyl-carrier protein] -> Nicotinamide adenine dinucleotide + Octadecanoyl-ACP (n-C18:0ACP)  (cytosol)

41. Acyl-[acyl-carrier-protein] synthetase  (n-C14:1), EC 6.2.1.20
   Acyl carrier protein + ATP + Tetradecenoate (n-C14:1) -> AMP + Diphosphate + Cis-tetradec-7-enoyl-[acyl-carrier protein] (n-C14:1)  (cytosol)
   Genes: WP_014161664.1

42. Acyl-[acyl-carrier-protein] synthetase  (n-C16:0), EC 6.2.1.20
   Acyl carrier protein + ATP + Hexadecanoate (n-C16:0) -> AMP + Palmitoyl-ACP (n-C16:0ACP) + Diphosphate  (cytosol)
   Genes: WP_014161664.1

43. Acyl-[acyl-carrier-protein] synthetase  (n-C16:1)
   Acyl carrier protein + ATP + Hexadecenoate (n-C16:1) -> AMP + Cis-hexadec-9-enoyl-[acyl-carrier protein] (n-C16:1) + Diphosphate  (cytosol)
   Genes: WP_014161664.1

44. Acyl-[acyl-carrier-protein] synthetase  (n-C18:1)
   Acyl carrier protein + ATP + Octadecenoate (n-C18:1) -> AMP + Cis-octadec-11-enoyl-[acyl-carrier protein] (n-C18:1) + Diphosphate  (cytosol)
   Genes: WP_014161664.1

45. Acyl-[acyl-carrier-protein] synthetase  (n-C18:0), EC 6.2.1.20
   Acyl carrier protein + ATP + Octadecanoate (n-C18:0) -> AMP + Octadecanoyl-ACP (n-C18:0ACP) + Diphosphate  (cytosol)
   Genes: WP_014161664.1

46. Acyl-[acyl-carrier-protein] synthetase  (n-C12:0), EC 6.2.1.
   Acyl carrier protein + ATP + Dodecanoate (n-C12:0) -> AMP + Dodecanoyl-ACP (n-C12:0ACP) + Diphosphate  (cytosol)
   Genes: WP_014161664.1

47. 3-oxoacyl-[acyl-carrier-protein] synthase (n-C14:0), EC 2.3.1.86
   Dodecanoyl-ACP (n-C12:0ACP) + H+ + Malonyl-[acyl-carrier protein] -> 3-Oxotetradecanoyl-[acyl-carrier protein] + Acyl carrier protein + CO2  (cytosol)
   Genes: WP_014161143.1 or WP_014161147.1 or WP_014162050.1

48. 3-oxoacyl-[acyl-carrier-protein] reductase (n-C14:0), EC 2.3.1.86
   3-Oxotetradecanoyl-[acyl-carrier protein] + H+ + Nicotinamide adenine dinucleotide phosphate - reduced <-> (R)-3-Hydroxytetradecanoyl-[acyl-carrier protein] + Nicotinamide adenine dinucleotide phosphate  (cytosol)
   Genes: WP_014160234.1 or WP_014160460.1 or WP_014160499.1 or WP_014160502.1 or WP_043290767.1 or WP_043291249.1

49. 3-hydroxyacyl-[acyl-carrier-protein] dehydratase (n-C14:0), EC 4.2.1.59
   (R)-3-Hydroxytetradecanoyl-[acyl-carrier protein] -> H2O + Trans-Tetradec-2-enoyl-[acyl-carrier protein]  (cytosol)
   Genes: WP_014160970.1

50. Enoyl-[acyl-carrier-protein] reductase (NADH) (n-C14:0), EC 2.3.1.-
   H+ + Nicotinamide adenine dinucleotide - reduced + Trans-Tetradec-2-enoyl-[acyl-carrier protein] -> Myristoyl-ACP (n-C14:0ACP) + Nicotinamide adenine dinucleotide  (cytosol)

51. Acyl-[acyl-carrier-protein] synthetase  (n-C10:0), EC 6.2.1.20
   Acyl carrier protein + ATP + Decanoate (n-C10:0) -> AMP + Decanoyl-ACP (n-C10:0ACP) + Diphosphate  (cytosol)
   Genes: WP_014161664.1

52. 3-oxoacyl-[acyl-carrier-protein] synthase (n-C12:0), EC 2.3.1.86
   Decanoyl-ACP (n-C10:0ACP) + H+ + Malonyl-[acyl-carrier protein] -> 3-Oxododecanoyl-[acyl-carrier protein] + Acyl carrier protein + CO2  (cytosol)
   Genes: WP_014161143.1 or WP_014161147.1 or WP_014162050.1

53. 3-oxoacyl-[acyl-carrier-protein] reductase (n-C12:0), EC 2.3.1.86
   3-Oxododecanoyl-[acyl-carrier protein] + H+ + Nicotinamide adenine dinucleotide phosphate - reduced <-> (R)-3-Hydroxydodecanoyl-[acyl-carrier protein] + Nicotinamide adenine dinucleotide phosphate  (cytosol)
   Genes: WP_014160234.1 or WP_014160460.1 or WP_014160499.1 or WP_014160502.1 or WP_043290767.1 or WP_043291249.1

54. 3-hydroxyacyl-[acyl-carrier-protein] dehydratase (n-C12:0), EC 4.2.1.59
   (R)-3-Hydroxydodecanoyl-[acyl-carrier protein] -> H2O + Trans-Dodec-2-enoyl-[acyl-carrier protein]  (cytosol)
   Genes: WP_014160970.1

55. Enoyl-[acyl-carrier-protein] reductase (NADH) (n-C12:0), EC 2.3.1.-
   H+ + Nicotinamide adenine dinucleotide - reduced + Trans-Dodec-2-enoyl-[acyl-carrier protein] -> Dodecanoyl-ACP (n-C12:0ACP) + Nicotinamide adenine dinucleotide  (cytosol)

56. Acyl-[acyl-carrier-protein] synthetase  (n-C8:0), EC 6.2.1.
   Acyl carrier protein + ATP + Octanoate (n-C8:0) -> AMP + Octanoyl-ACP (n-C8:0ACP) + Diphosphate  (cytosol)
   Genes: WP_014161664.1

57. D-alanine-D-alanine ligase (reversible), EC 6.3.2.4
   2 D-Alanine + ATP <-> ADP + D-Alanyl-D-alanine + H+ + Phosphate  (cytosol)
   Genes: WP_014159409.1

58. UDP-N-acetylmuramoyl-L-alanyl-D-glutamyl-meso-2,6-diaminopimeloyl-D-alanyl-D-alanine synthetase, EC 6.3.2.10
   D-Alanyl-D-alanine + ATP + UDP-N-acetylmuramoyl-L-alanyl-D-gamma-glutamyl-meso-2,6-diaminopimelate -> ADP + H+ + Phosphate + UDP-N-acetylmuramoyl-L-alanyl-D-glutamyl-meso-2,6-diaminopimeloyl-D-alanyl-D-alanine  (cytosol)
   Genes: WP_014159404.1

59. Phospho-N-acetylmuramoyl-pentapeptide-transferase (meso-2,6-diaminopimelate), EC 2.7.8.13
   Undecaprenyl phosphate + UDP-N-acetylmuramoyl-L-alanyl-D-glutamyl-meso-2,6-diaminopimeloyl-D-alanyl-D-alanine -> Undecaprenyl-diphospho-N-acetylmuramoyl-L-alanyl-D-glutamyl-meso-2,6-diaminopimeloyl-D-alanyl-D-alanine + UMP  (cytosol)
   Genes: WP_014159405.1

60. UDP-N-acetylglucosamine-N-acetylmuramyl-(pentapeptide)pyrophosphoryl-undecaprenol N-acetylglucosamine transferase, EC 2.4.1.227
   UDP-N-acetyl-D-glucosamine + Undecaprenyl-diphospho-N-acetylmuramoyl-L-alanyl-D-glutamyl-meso-2,6-diaminopimeloyl-D-alanyl-D-alanine -> H+ + Undecaprenyl-diphospho-N-acetylmuramoyl-(N-acetylglucosamine)-L-ala-D-glu-meso-2,6-diaminopimeloyl-D-ala-D-ala + UDP  (cytosol)
   Genes: WP_043290694.1 or WP_043290860.1

61. Ethanolamine ammonia-lyase, EC 4.3.1.7
   Ethanolamine -> Acetaldehyde + Ammonium  (cytosol)
   Genes: WP_014160483.1 and WP_014160484.1

62. Fatty-acid-CoA ligase (decanoate transport via vectoral Co-A coupling)
   ATP [cytosol] + Coenzyme A [cytosol] + Decanoate (n-C10:0) [periplasm] + H+ [periplasm] -> AMP [cytosol] + Decanoyl-CoA (n-C10:0CoA) [cytosol] + H+ [cytosol] + Diphosphate [cytosol]
   Genes: WP_014159280.1 or WP_014159545.1 or WP_014160652.1 or WP_014160721.1 or WP_014160950.1

63. Fatty-acid-CoA thioesterase (decanoate), EC 3.1.2.2
   Decanoyl-CoA (n-C10:0CoA) + H2O -> Coenzyme A + Decanoate (n-C10:0) + H+  (cytosol)
   Genes: WP_014160063.1

64. Fatty-acid-CoA ligase (dodecanoate transport via vectoral Co-A coupling)
   ATP [cytosol] + Coenzyme A [cytosol] + Dodecanoate (n-C12:0) [periplasm] + H+ [periplasm] -> AMP [cytosol] + Dodecanoyl-CoA (n-C12:0CoA) [cytosol] + H+ [cytosol] + Diphosphate [cytosol]
   Genes: WP_014159280.1 or WP_014159545.1 or WP_014160652.1 or WP_014160721.1 or WP_014160950.1

65. Fatty-acid-CoA thioesterase (dodecanoate), EC 3.1.2.2
   Dodecanoyl-CoA (n-C12:0CoA) + H2O -> Coenzyme A + Dodecanoate (n-C12:0) + H+  (cytosol)
   Genes: WP_014160063.1

66. Fatty-acid-CoA ligase (tetradecanoate transport via vectoral Co-A coupling)
   ATP [cytosol] + Coenzyme A [cytosol] + H+ [periplasm] + Tetradecanoate (n-C14:0) [periplasm] -> AMP [cytosol] + H+ [cytosol] + Diphosphate [cytosol] + Tetradecanoyl-CoA (n-C14:0CoA) [cytosol]
   Genes: WP_014159280.1 or WP_014159545.1 or WP_014160652.1 or WP_014160721.1 or WP_014160950.1

67. Fatty-acid-CoA thioesterase (tetradecanoate), EC 3.1.2.2
   H2O + Tetradecanoyl-CoA (n-C14:0CoA) -> Coenzyme A + H+ + Tetradecanoate (n-C14:0)  (cytosol)
   Genes: WP_014160063.1 or WP_014162119.1

68. Fatty-acid-CoA ligase (tetradecenoate transport via vectoral Co-A coupling)
   ATP [cytosol] + Coenzyme A [cytosol] + H+ [periplasm] + Tetradecenoate (n-C14:1) [periplasm] -> AMP [cytosol] + H+ [cytosol] + Diphosphate [cytosol] + Tetradecenoyl-CoA (n-C14:1CoA) [cytosol]
   Genes: WP_014159280.1 or WP_014160652.1 or WP_014160721.1 or WP_014160950.1

69. Fatty-acid-CoA thioesterase (tetradecenoate)
   H2O + Tetradecenoyl-CoA (n-C14:1CoA) -> Coenzyme A + H+ + Tetradecenoate (n-C14:1)  (cytosol)
   Genes: WP_014160063.1

70. Fatty-acid-CoA ligase (hexadecanoate transport via vectoral Co-A coupling)
   ATP [cytosol] + Coenzyme A [cytosol] + H+ [periplasm] + Hexadecanoate (n-C16:0) [periplasm] -> AMP [cytosol] + H+ [cytosol] + Palmitoyl-CoA (n-C16:0CoA) [cytosol] + Diphosphate [cytosol]
   Genes: WP_014159280.1 or WP_014159545.1 or WP_014160652.1 or WP_014160721.1 or WP_014160950.1

71. Fatty-acid-CoA thioesterase (hexadecanoate), EC 3.1.2.22
   H2O + Palmitoyl-CoA (n-C16:0CoA) -> Coenzyme A + H+ + Hexadecanoate (n-C16:0)  (cytosol)
   Genes: WP_014160063.1 or WP_014162119.1

72. Fatty-acid-CoA ligase (hexadecenoate transport via vectoral Co-A coupling)
   ATP [cytosol] + Coenzyme A [cytosol] + H+ [periplasm] + Hexadecenoate (n-C16:1) [periplasm] -> AMP [cytosol] + H+ [cytosol] + Hexadecenoyl-CoA (n-C16:1CoA) [cytosol] + Diphosphate [cytosol]
   Genes: WP_014159280.1 or WP_014160652.1 or WP_014160721.1 or WP_014160950.1

73. Fatty-acid-CoA thioesterase (hexadecenoate)
   H2O + Hexadecenoyl-CoA (n-C16:1CoA) -> Coenzyme A + H+ + Hexadecenoate (n-C16:1)  (cytosol)
   Genes: WP_014160063.1 or WP_014162119.1

74. Fatty-acid-CoA ligase (octadecanoate transport via vectoral Co-A coupling)
   ATP [cytosol] + Coenzyme A [cytosol] + H+ [periplasm] + Octadecanoate (n-C18:0) [periplasm] -> AMP [cytosol] + H+ [cytosol] + Diphosphate [cytosol] + Stearoyl-CoA (n-C18:0CoA) [cytosol]
   Genes: WP_014159280.1 or WP_014160652.1 or WP_014160721.1 or WP_014160950.1

75. Fatty-acid-CoA thioesterase (octadecanoate), EC 3.1.2.2
   H2O + Stearoyl-CoA (n-C18:0CoA) -> Coenzyme A + H+ + Octadecanoate (n-C18:0)  (cytosol)
   Genes: WP_014160063.1

76. Fatty-acid-CoA ligase (octadecenoate transport via vectoral Co-A coupling)
   ATP [cytosol] + Coenzyme A [cytosol] + H+ [periplasm] + Octadecenoate (n-C18:1) [periplasm] -> AMP [cytosol] + H+ [cytosol] + Octadecenoyl-CoA (n-C18:1CoA) [cytosol] + Diphosphate [cytosol]
   Genes: WP_014159280.1 or WP_014160652.1 or WP_014160721.1 or WP_014160950.1

77. Fatty-acid-CoA thioesterase (octadecenoate)
   H2O + Octadecenoyl-CoA (n-C18:1CoA) -> Coenzyme A + H+ + Octadecenoate (n-C18:1)  (cytosol)
   Genes: WP_014160063.1

78. Fatty-acid-CoA ligase (hexanoate transport via vectoral Co-A coupling)
   ATP [cytosol] + Coenzyme A [cytosol] + H+ [periplasm] + Hexanoate (n-C6:0) [periplasm] -> AMP [cytosol] + H+ [cytosol] + Hexanoyl-CoA (n-C6:0CoA) [cytosol] + Diphosphate [cytosol]
   Genes: WP_014159280.1 or WP_014159545.1 or WP_014160652.1 or WP_014160721.1 or WP_014160950.1

79. Fatty-acid-CoA thioesterase (hexanoate)
   H2O + Hexanoyl-CoA (n-C6:0CoA) -> Coenzyme A + H+ + Hexanoate (n-C6:0)  (cytosol)
   Genes: WP_014160063.1

80. Fatty-acid-CoA ligase (octanoate transport via vectoral Co-A coupling)
   ATP [cytosol] + Coenzyme A [cytosol] + H+ [periplasm] + Octanoate (n-C8:0) [periplasm] -> AMP [cytosol] + H+ [cytosol] + Octanoyl-CoA (n-C8:0CoA) [cytosol] + Diphosphate [cytosol]
   Genes: WP_014159280.1 or WP_014159545.1 or WP_014160652.1 or WP_014160721.1 or WP_014160950.1

81. Fatty-acid-CoA thioesterase (octanoate)
   H2O + Octanoyl-CoA (n-C8:0CoA) -> Coenzyme A + H+ + Octanoate (n-C8:0)  (cytosol)
   Genes: WP_014160063.1

82. Glucosamine-1-phosphate N-acetyltransferase, EC 2.3.1.157
   Acetyl-CoA + D-Glucosamine 1-phosphate -> N-Acetyl-D-glucosamine 1-phosphate + Coenzyme A + H+  (cytosol)
   Genes: WP_014161756.1

83. UDP-N-acetylglucosamine diphosphorylase, EC 2.7.7.23
   N-Acetyl-D-glucosamine 1-phosphate + H+ + UTP -> Diphosphate + UDP-N-acetyl-D-glucosamine  (cytosol)
   Genes: WP_014161756.1

84. UDP-N-acetylglucosamine 1-carboxyvinyltransferase, EC 2.5.1.7
   Phosphoenolpyruvate + UDP-N-acetyl-D-glucosamine -> Phosphate + UDP-N-acetyl-3-O-(1-carboxyvinyl)-D-glucosamine  (cytosol)
   Genes: WP_014159960.1

85. UDP-N-acetylenolpyruvoylglucosamine reductase, EC 1.3.1.98
   H+ + Nicotinamide adenine dinucleotide phosphate - reduced + UDP-N-acetyl-3-O-(1-carboxyvinyl)-D-glucosamine -> Nicotinamide adenine dinucleotide phosphate + UDP-N-acetylmuramate  (cytosol)
   Genes: WP_014161090.1

86. UDP-N-acetylmuramoyl-L-alanine synthetase, EC 6.3.2.8
   L-Alanine + ATP + UDP-N-acetylmuramate -> ADP + H+ + Phosphate + UDP-N-acetylmuramoyl-L-alanine  (cytosol)
   Genes: WP_014159408.1

87. UDP-N-acetylmuramoyl-L-alanyl-D-glutamate synthetase, EC 6.3.2.9
   ATP + D-Glutamate + UDP-N-acetylmuramoyl-L-alanine -> ADP + H+ + Phosphate + UDP-N-acetylmuramoyl-L-alanyl-D-glutamate  (cytosol)
   Genes: WP_014160003.1

88. UDP-N-acetylmuramoyl-L-alanyl-D-glutamyl-meso-2,6-diaminopimelate synthetase, EC 6.3.2.13
   Meso-2,6-Diaminoheptanedioate + ATP + UDP-N-acetylmuramoyl-L-alanyl-D-glutamate -> ADP + H+ + Phosphate + UDP-N-acetylmuramoyl-L-alanyl-D-gamma-glutamyl-meso-2,6-diaminopimelate  (cytosol)
   Genes: WP_014159403.1

89. Alpha-D-glucose cytidylyltransferase, EC 2.7.7.33
   CTP + D-Glucose 1-phosphate + H+ <-> Diphosphate + CDP-glucose  (cytosol)
   Genes: WP_014159208.1

90. CDP glucose 4 6 dehydratase, EC 4.2.1.45
   CDP-glucose -> H2O + CDP-4-dehydro-6-deoxy-D-glucose  (cytosol)

91. CDP 4 dehydro 6 deoxyglucose reductase
   H+ + Nicotinamide adenine dinucleotide - reduced + CDP-4-dehydro-6-deoxy-D-glucose -> H2O + Nicotinamide adenine dinucleotide + CDP-4-dehydro-3-6-dideoxy-D-glucose  (cytosol)

92. CDP abequose synthase
   H+ + Nicotinamide adenine dinucleotide - reduced + CDP-4-dehydro-3-6-dideoxy-D-glucose -> Nicotinamide adenine dinucleotide + CDP-abequose  (cytosol)

93. Abequosyl transferase
   CDP-abequose + Undecaprenyl diphosphate galactose-rhamnose-mannose -> CDP + H+ + Undecaprenyl diphosphate galactose-rhamnose-mannose-abequose  (cytosol)

94. O-antigen Acetyl-Transferase
   Acetyl-CoA + Undecaprenyl diphosphate galactose-rhamnose-mannose-abequose -> Coenzyme A + Undecaprenyl diphosphate galactose-rhamnose-mannose-abequose-acetyl  (cytosol)

95. Glucose-1-phosphate thymidylyltransferase, EC 2.7.7.24
   DTTP + D-Glucose 1-phosphate + H+ -> DTDPglucose + Diphosphate  (cytosol)
   Genes: WP_014159208.1 or WP_014159316.1 or WP_014159336.1

96. DTDPglucose 4,6-dehydratase, EC 4.2.1.46
   DTDPglucose -> DTDP-4-dehydro-6-deoxy-D-glucose + H2O  (cytosol)
   Genes: WP_014159317.1 or WP_043290316.1

97. DTDP-4-dehydrorhamnose 3,5-epimerase, EC 5.1.3.13
   DTDP-4-dehydro-6-deoxy-D-glucose -> DTDP-4-dehydro-6-deoxy-L-mannose  (cytosol)
   Genes: WP_014159206.1 or WP_014159337.1

98. DTDP-4-dehydrorhamnose reductase, EC 1.1.1.133
   DTDP-4-dehydro-6-deoxy-L-mannose + H+ + Nicotinamide adenine dinucleotide phosphate - reduced -> DTDP-L-rhamnose + Nicotinamide adenine dinucleotide phosphate  (cytosol)
   Genes: WP_014159338.1

99. Rhamnosyl transferase
   DTDP-L-rhamnose + Undecaprenyl diphosphate galactose -> DTDP + H+ + Undecaprenyl diphosphate galactose-rhamnose  (cytosol)

100. Mannosyl transferase
   GDP-D-mannose + Undecaprenyl diphosphate galactose-rhamnose -> GDP + H+ + Undecaprenyl diphosphate galactose-rhamnose-mannose  (cytosol)

101. UTP-glucose-1-phosphate uridylyltransferase (irreversible), EC 2.7.7.9
   D-Glucose 1-phosphate + H+ + UTP -> Diphosphate + UDPglucose  (cytosol)
   Genes: WP_014160887.1

102. UDPglucose 6-dehydrogenase, EC 1.1.1.22
   H2O + 2 Nicotinamide adenine dinucleotide + UDPglucose -> 3 H+ + 2 Nicotinamide adenine dinucleotide - reduced + UDP-D-glucuronate  (cytosol)
   Genes: WP_014159339.1

103. Glutamine-fructose-6-phosphate transaminase, EC 2.6.1.16
   D-Fructose 6-phosphate + L-Glutamine -> D-Glucosamine 6-phosphate + L-Glutamate  (cytosol)
   Genes: WP_014161746.1

104. Phosphoglucosamine mutase, EC 5.4.2.10
   D-Glucosamine 1-phosphate <-> D-Glucosamine 6-phosphate  (cytosol)
   Genes: WP_014160232.1

105. Myo-inositol 1-phosphatase, EC 3.1.3.25
   H2O + 1D-myo-Inositol 1-phosphate -> Myo-Inositol + Phosphate  (cytosol)
   Genes: WP_014160004.1

106. Undecaprenyl-diphosphatase
   H2O + Undecaprenyl diphosphate -> H+ + Phosphate + Undecaprenyl phosphate  (cytosol)
   Genes: WP_014159240.1 or WP_014161249.1

107. Undecaprenol-phosphate galactosephosphotransferase
   2 H+ + Undecaprenyl phosphate + UDPgalactose -> UMP + Undecaprenyl diphosphate galactose  (cytosol)

108. Undecaprenyl phosphate transport (external to cytoplasm)
   Undecaprenyl phosphate [extracellular space] -> Undecaprenyl phosphate [cytosol]

109. GDP-mannose phyrophosphatase, EC 3.6.1.21
   GDP-D-mannose + H2O -> GMP + 2 H+ + D-Mannose 1-phosphate  (cytosol)

110. Mannose-1-phosphate guanylyltransferase (GDP), EC 2.7.7.22
   GDP + H+ + D-Mannose 1-phosphate -> GDP-D-mannose + Phosphate  (cytosol)
   Genes: WP_014159970.1 or WP_014159972.1

Genes: WP_014160970.1, WP_014160234.1, WP_014160460.1, WP_014160499.1, WP_014160502.1, WP_043290767.1, WP_043291249.1, WP_014161143.1, WP_014161147.1, WP_014162050.1, WP_014161664.1, WP_014159409.1, WP_014160483.1, WP_014160484.1, WP_014160063.1, WP_014162119.1, WP_014159280.1, WP_014159545.1, WP_014160652.1, WP_014160721.1, WP_014160950.1, WP_014161756.1, WP_014159208.1, WP_014159316.1, WP_014159336.1, WP_014160887.1, WP_014161746.1, WP_014159970.1, WP_014159972.1, WP_014160004.1, WP_014159405.1, WP_014160232.1, WP_014159206.1, WP_014159337.1, WP_014159338.1, WP_014159317.1, WP_043290316.1, WP_014159403.1, WP_014159960.1, WP_043290694.1, WP_043290860.1, WP_014160003.1, WP_014159408.1, WP_014161090.1, WP_014159240.1, WP_014161249.1, WP_014159339.1, WP_014159404.1

Subsystem: Cell Envelope Biosynthesis